Aeromonas_bestiarum_S23_bc23__testmultiplegenomes_RAST_fbamodel_SEED_model (TheMEMOLab/SalmonMicrobialGenomeAtlas_SMGA): Glutathione metabolism
Organism: Aeromonas bestiarum
6 reactions and 12 genes.
The model file names no subsystems; reactions are grouped by the subsystem or pathway that their identifiers have in BiGG, VMH, KEGG or MetaCyc, so a group may be only a fragment of its pathway.

1. gamma-L-Glutamyl-L-cysteine:glycine ligase (ADP-forming) (rxn00351_c0), EC 6.3.2.3
   ATP + Glycine + gamma-Glutamylcysteine → ADP + Phosphate + GSH + H+  (cytosol_0)
   Genes: Aeromonas_bestiarum_S23_bc23__testmultiplegenomes.RAST.CDS.398

2. Glutathione:hydrogen-peroxide oxidoreductase (rxn00205_c0), EC 1.11.1.9
   H2O2 + 2 GSH → 2 H2O + Oxidized glutathione  (cytosol_0)
   Genes: Aeromonas_bestiarum_S23_bc23__testmultiplegenomes.RAST.CDS.1267 or Aeromonas_bestiarum_S23_bc23__testmultiplegenomes.RAST.CDS.3085

3. glutathione gamma glutamylaminopeptidase (rxn00350_c0), EC 2.3.2.2, 3.4.19.13
   H2O + GSH ⇌ L-Glutamate + Cys-Gly  (cytosol_0)
   Genes: Aeromonas_bestiarum_S23_bc23__testmultiplegenomes.RAST.CDS.480

4. L-Glutamate:L-cysteine gamma-ligase (ADP-forming) (rxn00646_c0), EC 6.3.2.2
   ATP + L-Glutamate + L-Cysteine → ADP + Phosphate + H+ + gamma-Glutamylcysteine  (cytosol_0)
   Genes: Aeromonas_bestiarum_S23_bc23__testmultiplegenomes.RAST.CDS.3003

5. L cysteinylglycine dipeptidase (rxn00650_c0), EC 3.4.11.1, 3.4.11.2, 3.4.11.23
   H2O + Cys-Gly ⇌ Glycine + L-Cysteine  (cytosol_0)
   Genes: Aeromonas_bestiarum_S23_bc23__testmultiplegenomes.RAST.CDS.2498 or Aeromonas_bestiarum_S23_bc23__testmultiplegenomes.RAST.CDS.1905 or Aeromonas_bestiarum_S23_bc23__testmultiplegenomes.RAST.CDS.1375 or Aeromonas_bestiarum_S23_bc23__testmultiplegenomes.RAST.CDS.4334 or Aeromonas_bestiarum_S23_bc23__testmultiplegenomes.RAST.CDS.1905 or (Aeromonas_bestiarum_S23_bc23__testmultiplegenomes.RAST.CDS.1819 or Aeromonas_bestiarum_S23_bc23__testmultiplegenomes.RAST.CDS.1818)

6. glutathione:NADP+ oxidoreductase (rxn00086_c0), EC 1.6.4.2, 1.8.1.7
   NADP + 2 GSH → NADPH + H+ + Oxidized glutathione  (cytosol_0)
   Genes: Aeromonas_bestiarum_S23_bc23__testmultiplegenomes.RAST.CDS.3652